Exchange and demand reactions in unclassified Candidatus Gastranaerophilales (metagenomic species pangenome msp_1023)
Subsystem of Gut microbiome atlas model msp_1023, a genome-scale metabolic model of unclassified Candidatus Gastranaerophilales (metagenomic species pangenome msp_1023). It holds 119 reactions.

Boundary reactions, boundary, both ways: Cl-; Cu2+; Mg; Ca2+; H2O; H2; Fe2+; fe3; L-Alanine; L-Arginine; L-Asparagine; L-Aspartate; L-Cysteine; L-Glutamate; L-Glutamine; L-Histidine; L-Isoleucine; L-Leucine; L-Lysine; L-Methionine; L-Phenylalanine; L-Threonine; L-Tryptophan; L-Tyrosine; L-Valine; Glycine; L-Proline; Mn2+; Co2+; Folate; H+; Zn2+; L-Serine.

Boundary reactions, boundary, closed by default: Sulfate; NH3; Nitrite; O2; H2S; Amylotriose; BIOT; Cytidine; Cytosine; D-Alanine; Deoxyguanosine; Deoxyinosine; Deoxyuridine; D-Serine; Glycerol; GSH; Guanine; Homocysteine; L-Inositol; Ornithine; PPi; XAN; (R)-3-Hydroxybutanoate; 5'-Deoxyadenosine; Calomide; Cbl; Cys-Gly; Maltohexaose; Methanol; N-Acetyl-D-glucosamine; Putrescine; Sorbitol; Spermidine; Thiamin; TRHL; Oxidized glutathione; Adenine; Nicotinamide; D-Glutamate; N-Acetyl-D-mannosamine; Siroheme; Menaquinone 7; 2-Demethylmenaquinone 8; Menaquinone 8; Ubiquinone-8; ABEE; Neu5Ac; Nicotinamide ribonucleotide; 1,2-Diacyl-sn-glycerol dioctadecanoyl; Arabinan; Amylose; H2O2; Sulfite.

Boundary reactions, boundary, leaves the system: Biomass; Butyrate; D-Lactate; Ethanol; Formate; Propionate; CO2; Acetate; Acetaldehyde; Choline; Acetoacetate; Fumarate; Isovaleric acid.

Boundary reactions, boundary, enters the system: Phosphate; D-Glucose; Adenosine; AMP; Deoxyadenosine; Deoxycytidine; D-Ribose; Heme; HYXN; Inosine; L-Arabinose; Maltose; Niacin; Riboflavin; Thyminose; Uracil; Uridine; PAN; D-Fructose; Starch.